Malonyl-CoA biosynthesis in Acholeplasma brassicae

Class: Lipid metabolism. Proteins placed by automatic annotation (unreviewed entries).

Sub-pathway: malonyl-CoA from acetyl-CoA
Step 1 of 1: biotin carboxylase (EC 6.3.4.14). Genes: accC (BN85303600, U4KMN0)
  N(6)-biotinyl-L-lysyl-[protein] + hydrogencarbonate + ATP = N(6)-carboxybiotinyl-L-lysyl-[protein] + ADP + phosphate + H(+) [RHEA:13501]
Step 1 of 1: acetyl-CoA carboxytransferase (EC 2.1.3.15). Genes: accD (BN85303610, U4KMJ3), accA (BN85303620, U4KR31)
  N(6)-carboxybiotinyl-L-lysyl-[protein] + acetyl-CoA = N(6)-biotinyl-L-lysyl-[protein] + malonyl-CoA [RHEA:54728]
